Isoprenoid biosynthesis in Paenibacillus polymyxa SC2

Genome GCF_000164985.3 (Bacilli); 14 of 18 orthologous groups present.

- GlpA, Glycerol-3-phosphate dehydrogenase (COG0578; EC 1.1.5.3): PPSC2_RS52755 (WP_013373601.1, 568 aa)
- GpsA, Glycerol-3-phosphate dehydrogenase (COG0240; EC 1.1.1.94): PPSC2_RS43420 (WP_170973173.1, 358 aa)
- DAK1, Dihydroxyacetone kinase (COG2376; EC 2.7.1.29;EC 2.7.1.121): PPSC2_RS58050 (WP_013372538.1, 586 aa)
- GldA, Glycerol dehydrogenase (COG0371; EC 1.1.1.6): PPSC2_RS37475 (WP_013370443.1, 383 aa), PPSC2_RS41890 (WP_043885975.1, 370 aa), PPSC2_RS44715 (WP_013371961.1, 367 aa), PPSC2_RS47405 (WP_013372539.1, 377 aa)
- PksG, 3-hydroxy-3-methylglutaryl CoA synthase (COG3425; EC 2.3.3.10): PPSC2_RS44615 (WP_013371938.1, 420 aa)
- Idi, Isopentenyldiphosphate isomerase (COG1443; EC 5.3.3.2): PPSC2_RS31840 (WP_013369229.1, 210 aa)
- LldD, Isopentenyl-diphosphate delta-isomerase (COG1304; EC 5.3.3.2): PPSC2_RS52085 (WP_013373457.1, 366 aa)
- Dxr, 1-deoxy-D-xylulose 5-phosphate reductoisomerase (COG0743; EC 1.1.1.267): PPSC2_RS38790 (WP_013370714.1, 379 aa)
- IspA, Geranylgeranyl pyrophosphate synthase (COG0142; EC 2.5.1.10): PPSC2_RS43325 (WP_013371675.1, 324 aa), PPSC2_RS43785 (WP_014599993.1, 307 aa), PPSC2_RS46480 (WP_013372334.1, 795 aa)
- IspD, 2-C-methyl-D-erythritol 4-phosphate cytidylyltransferase (COG1211; EC 2.7.7.60): PPSC2_RS51270 (WP_013373287.1, 232 aa)
- IspE, 4-diphosphocytidyl-2-C-methyl-D-erythritol 2-phosphate synthase (COG1947; EC 2.7.1.148): PPSC2_RS28895 (WP_013368672.1, 284 aa)
- IspF, 2-C-methyl-D-erythritol 2,4-cyclodiphosphate synthase (COG0245; EC 4.6.1.12): PPSC2_RS51265 (WP_013373286.1, 158 aa)
- IspG, 4-hydroxy-3-methylbut-2-enyl diphosphate synthase IspG/GcpE (COG0821; EC 1.17.7.1;EC 1.17.7.3): PPSC2_RS48225 (WP_013372694.1, 372 aa)
- IspH, 4-Hydroxy-3-methylbut-2-enyl diphosphate reductase IspH (COG0761; EC 1.17.7.4): PPSC2_RS36040 (WP_014599573.1, 318 aa)
Not found in this genome: HMG1 (COG1257), ERG12 (COG1577), ERG8 (COG3890), MVD1 (COG3407)
